Organism: Daucus carota
Source: MapMan bin assignment (PLAZA 5.0)

Genes assigned to this bin (1):
- DCAR_000952

MapMan bin: Cytoskeleton organisation > microfilament network > actin polymerisation > Arp2/3 actin polymerization initiation complex > component Arp2
Identifier: 20.2.2.1.1
Parent bin: Cytoskeleton organisation > microfilament network > actin polymerisation > Arp2/3 actin polymerization initiation complex
